Glutathione biosynthesis in Leucosporidium creatinivorum

Class: Sulfur metabolism. Proteins placed by automatic annotation (unreviewed entries).

Sub-pathway: glutathione from L-cysteine and L-glutamate
Step 1 of 2: glutamate--cysteine ligase (EC 6.3.2.2). Genes: BCR35DRAFT_299988 (A0A1Y2G3K3)
  L-cysteine + L-glutamate + ATP = gamma-L-glutamyl-L-cysteine + ADP + phosphate + H(+) [RHEA:13285]
Step 2 of 2: glutathione synthase (EC 6.3.2.3). Genes: BCR35DRAFT_305656 (A0A1Y2EZ67)
  gamma-L-glutamyl-L-cysteine + glycine + ATP = glutathione + ADP + phosphate + H(+) [RHEA:13557]
